MapMan bin: RNA processing > mRNA silencing > miRNA pathway > miRNA uridylation and cytidylation > uridylyltransferase (URT1)
Species: Salvia bowleyana
Database: MapMan bin assignment (PLAZA 5.0)
Identifier: 16.9.2.9.2
Parent bin: RNA processing > mRNA silencing > miRNA pathway > miRNA uridylation and cytidylation

Genes assigned to this bin (1):
- SalBow7G2728
